Histidine metabolism - Helicoverpa zea (corn earworm)
KEGG pathway hze00340
Organism: Helicoverpa zea (corn earworm) (Eukaryotes > Animals > Insects > Lepidoptera)
Genes are placed on KEGG's reference pathway by orthology. The organism may not use every step.
Class: Metabolism > Amino acid metabolism

[Reactions]
  Imidazole-4-acetaldehyde => Imidazole-4-acetate. Imidazole-4-acetaldehyde + NAD+ + H2O <=> Imidazole-4-acetate + NADH + H+ (R04065, EC 1.2.1.3). Catalysed by aldehyde dehydrogenase (NAD+): 124629636, 124629924, Aldh (124636788); aldehyde dehydrogenase family 7 member A1: Aldh7A1 (124631079).
  Carnosine => L-Histidine. Carnosine + H2O <=> beta-Alanine + L-Histidine (R01166, EC 3.4.13.18). Catalysed by cytosolic nonspecific dipeptidase: Cndp2 (124637477).
  L-Histidine => Histamine. L-Histidine <=> Histamine + CO2 (R01167, EC 4.1.1.22). Catalysed by histidine decarboxylase: Hdc (124643184).
  Methylimidazole acetaldehyde => Methylimidazoleacetic acid. Methylimidazole acetaldehyde + NAD+ + H2O <=> Methylimidazoleacetic acid + NADH + H+ (R04996, EC 1.2.1.5). Catalysed by aldehyde dehydrogenase (NAD(P)+): Aldh-III (124638003).
  Carnosine => beta-Alanyl-N(pi)-methyl-L-histidine. S-Adenosyl-L-methionine + Carnosine <=> S-Adenosyl-L-homocysteine + beta-Alanyl-N(pi)-methyl-L-histidine (R02144, EC 2.1.1.22). Catalysed by carnosine N-methyltransferase: 124643185.
